MapMan bin: Photosynthesis > photophosphorylation > photosystem II > repair and reassembly cycle > repair factor (PPL1)
Species: Anthoceros agrestis
Database: MapMan bin assignment (PLAZA 5.0)
Identifier: 1.1.1.4.4
Parent bin: Photosynthesis > photophosphorylation > photosystem II > repair and reassembly cycle

Genes assigned to this bin (1):
- AagrBONN_evm.TU.Sc2ySwM_228.2816
